Organism: Mus musculus (translated from human by orthology)
Evidence: text mining, prediction, high-throughput screens or automatic expansion of pathway diagrams; not curated as such by hand

Text-mined or predicted regulation:
Transcription factors without a cited paper, each regulates transcription of [this gene product]: Brca1 [ENCODE-proximal]; Cebpa, Ctcf, Ets1, Tfap2c [PAZAR, DoRothEA confidence D]; Gata2 [HOCOMOCO, JASPAR, PAZAR, DoRothEA confidence C]; Gata3 [HOCOMOCO, PAZAR, DoRothEA confidence C]; Jun, Myb, Myc [RegNetwork, TRED, DoRothEA confidence D]

Target: Sec62
Identifier: Q8BU14
Protein name: Translocation protein SEC62